Organism: Beta vulgaris subsp. vulgaris
Source: SugarbeetCyc enzyme list, placed on PMN pathways by enzyme name (computationally predicted pathway/genome database)

Reaction steps:
1. benzyl alcohol + acetyl-CoA => benzyl acetate + coenzyme A (EC 2.3.1.224)
   enzyme: acetyl-coenzyme A:acetyl alcohol acetyltransferase, encoded by BV1_021190_ROXN
2. benzyl alcohol + benzoyl-CoA => benzyl benzoate + coenzyme A (EC 2.3.1.196)
   enzyme: benzoyl-CoA:benzyl alcohol benzoyltransferase, encoded by BV9_205860_TUEI, BV9_205870_UZRZ, BV9_205890_NWNT, BV9_224380_FDSI, BV5_102090_HTXW, BV_011590_ATKW, BV_011600_UZGG, BV_015330_YPKP, BV3_061090_KAGI
3. S-adenosyl-L-methionine + salicylate => methylsalicylate + S-adenosyl-L-homocysteine (EC 2.1.1.274)
   enzyme: salicylate 1-O-methyltransferase, encoded by BV3_048550_UNMG, BV3_064890_ICTF, BV3_064910_JHRT, BV3_064920_ZONJ, BV3_064930_HCYW, BV3_064940_YQMY, BV3_064950_QMOE, BV6_129210_MAQF
4. S-adenosyl-L-methionine + benzoate => methyl benzoate + S-adenosyl-L-homocysteine (EC 2.1.1.273)
   enzyme: S-adenosyl-L-methionine:benzoic acid carboxymethyltransferase, encoded by BV3_064910_JHRT, BV3_064920_ZONJ, BV6_129210_MAQF

Genes (18): BV1_021190_ROXN, BV9_205860_TUEI, BV9_205870_UZRZ, BV9_205890_NWNT, BV9_224380_FDSI, BV5_102090_HTXW, BV_011590_ATKW, BV_011600_UZGG, BV_015330_YPKP, BV3_061090_KAGI, BV3_048550_UNMG, BV3_064890_ICTF, BV3_064910_JHRT, BV3_064920_ZONJ, BV3_064930_HCYW, BV3_064940_YQMY, BV3_064950_QMOE, BV6_129210_MAQF

The pathway described above is: volatile benzenoid biosynthesis I (ester formation)

Identifier: PWY-4203
Pathway class: Volatile Benzenoid Biosynthesis
Evidence in the reference record: author statement, experimental
References: PMID 15326281, 12732318, 9489012, 14617060, 12226525

Summary (from the reference record of this pathway):
General information: A broad variety of volatile ester compounds have been found to constitute components of complex cocktails in numerous plants emitted to serve in both reproductive and vegetative processes. More than 1.000 low-molecular-weight organic compounds have been identified to date [PMID 15326281], most of them components of floral scents. The flower volatiles function as pollinator attractants but may also be involved in defense mechanism, such as airborne signals to attract natural predators of herbivores [PMID 12732318], to directly repel herbivores or to activate defense-related genes in neighboring plants or healthy tissue in infected plants. Methylbenzoate, methylsalicylate, benzylbenzoate and benzylacetate are found and investigated in floral scents of Clarkia breweri and Arabidopsis thaliana. Together with cinnamoic esters, terpenoids, fatty acid derivatives, C5-branched compounds, and various nitrogen and sulfur containing compounds [PMID 15326281] benzenoid esters form the core of physiologically active volatiles in plants. Certain volatiles such as methylsalicylate and methyl jasmonate (jasmonic acid biosynthesis) are also thought to be involved in cell-to-cell signaling. Special information: The acetyl CoA:acetyl alcohol acetyltransferase (BEAT) catalyzes the formation of benzylacetate in Clarkia breweri which represents 20 to 40% of the total scent output of this plant. Two other major volatiles benzylbenzoate and methylsalicylate account for 5% each of the scent [PMID 9489012]. In Arabidopsis thaliana the emission of methylsalicylate and methylbenzoate has been observed as a response to biotic and abiotic stress. The enzyme(s) catalyzing those reactions SAMT (salicylic acid methyltransferase) and BAMT (benzoic acid methyltransferase) - together with the THeobromine synthase termed as SABATH family - represent a structural related group with no significant sequence similarity to other methyltransferases. The Arabidopsis thaliana gene AtBSMT1 and its ortholog in Arabidopsis lyrata (AlBSMT1) can use both substrates (salicylic acid, benzoic acid) but express different substrate affinities [PMID 14617060]. Benzoyl-coenzyme A (CoA):benzyl alcohol benzoyl transferase (BEBT) identified from Clarkia breweri catalyzes the formation of benzylbenzoate (a major volatile) with a broader substrate specificity towards other alcohols and acetyl CoAs. Interestingly, the most similar protein to BEBT found in Arabidopsis does not accept benzoyl CoA but catalyzes the formation of cis-3-hexen-1-yl acetate, another green-leaf volatile using acetyl CoA as substrate [PMID 12226525].
